A KEGG organism pathway
Organism: Pseudoalteromonas xiamenensis (Prokaryotes > Bacteria > other Gammaproteobacteria > Pseudoalteromonas)
The steps and any description are KEGG's general ones. This genome's genes are matched to them by orthology.

Reactions:
Acetyl-CoA <=> Acetyl phosphate. Acetyl-CoA + Orthophosphate <=> CoA + Acetyl phosphate (R00230, EC 2.3.1.8). Catalysed by phosphate acetyltransferase: pta (J5O05_02055).
L-Glutamate => 2-Oxoglutarate. L-Glutamate + NAD+ + H2O <=> 2-Oxoglutarate + Ammonia + NADH + H+ (R00243, EC 1.4.1.2). Catalysed by glutamate dehydrogenase: J5O05_00470.
Taurine => 5-L-Glutamyl-taurine. (5-L-Glutamyl)-peptide + Taurine <=> Peptide + 5-L-Glutamyl-taurine (R01687, EC 2.3.2.2). Catalysed by gamma-glutamyltranspeptidase / glutathione hydrolase: ggt (J5O05_01460), ggt (J5O05_07355).
L-Alanine <=> Pyruvate. L-Alanine + NAD+ + H2O <=> Pyruvate + Ammonia + NADH + H+ (R00396, EC 1.4.1.1). Catalysed by alanine dehydrogenase: ald (J5O05_01315).

This pathway is Taurine and hypotaurine metabolism - Pseudoalteromonas xiamenensis.
KEGG pathway pxi00430
Class: Metabolism > Metabolism of other amino acids
